Organism: Solanum tuberosum
Source: MapMan bin assignment (PLAZA 5.0)

Phosphatase (3):
- LOC102601018 (inositol monophosphatase 2)
- LOC102601710 (inositol monophosphatase 1)
- LOC102594242 (inositol monophosphatase 3)

1-phosphatase (1):
- LOC102601366 (SAL1 phosphatase-like)

5-phosphatase activities (15):
PGSC0003DMG400020375 PGSC0003DMG400022789 LOC102598229 PGSC0003DMG400027358 LOC102587898 PGSC0003DMG400026956 LOC102598120 LOC102592939 LOC102597555 LOC102600523 PGSC0003DMG400016891 LOC102594999 LOC102580330 PGSC0003DMG400024219 LOC102582978

Phosphoinositide 3-phosphatase (3):
LOC102581182, LOC102604410, LOC102605570

Phosphatase (1):
PGSC0003DMG402027320

SAC phosphoinositide phosphatase activities (3):
LOC102591516, LOC102585120, LOC102593300

Phospholipase C (6):
LOC102588383, LOC102603424, PGSC0003DMG400006621, PGSC0003DMG400006622, PGSC0003DMG400030360, PLC1

MapMan bin: Multi-process regulation > phosphatidylinositol and inositol phosphate system > degradation
Identifier: 27.5.2
Parent bin: Multi-process regulation > phosphatidylinositol and inositol phosphate system
Child terms with annotated genes: Multi-process regulation > phosphatidylinositol and inositol phosphate system > degradation > myo-inositol-1-phosphate phosphatase (3); Multi-process regulation > phosphatidylinositol and inositol phosphate system > degradation > inositol-polyphosphate 1-phosphatase (SAL) (1); Multi-process regulation > phosphatidylinositol and inositol phosphate system > degradation > 5-phosphatase activities (15); Multi-process regulation > phosphatidylinositol and inositol phosphate system > degradation > phosphoinositide 3-phosphatase (PTEN) (3); Multi-process regulation > phosphatidylinositol and inositol phosphate system > degradation > phosphatidylinositol 3-phosphate phosphatase (MTM) (1); Multi-process regulation > phosphatidylinositol and inositol phosphate system > degradation > SAC phosphoinositide phosphatase activities (3); Multi-process regulation > phosphatidylinositol and inositol phosphate system > degradation > phosphatidylinositol phospholipase C (PI-PLC) (6)
